Pantothenate/CoA biosynthesis in Rubrobacter xylanophilus DSM 9941

Genome GCF_000014185.1 (Actinomycetota); 6 of 13 orthologous groups present.

- PanE, Ketopantoate reductase (COG1893; EC 1.1.1.169): RXYL_RS01925 (WP_198004882.1, 334 aa), RXYL_RS14955 (WP_011565910.1, 337 aa)
- GadA, Aspartate 1-decarboxylase (COG0076; EC 4.1.1.11): RXYL_RS02075 (WP_198004884.1, 404 aa), RXYL_RS05285 (WP_011564022.1, 483 aa)
- PanC, Pantothenate synthetase (pantoate--beta-alanine ligase, AMP-forming) (COG0414; EC 6.3.2.1): RXYL_RS12395 (WP_011565409.1, 291 aa)
- CoaBC, Phosphopantothenoylcysteine synthetase (COG0452; EC 4.1.1.36;EC 6.3.2.5): RXYL_RS00080 (WP_011563013.1, 189 aa), RXYL_RS07485 (WP_011564450.1, 378 aa)
- CoaD, Phosphopantetheine adenylyltransferase (COG0669; EC 2.7.7.3): RXYL_RS06995 (WP_011564353.1, 164 aa)
- CoaE, Dephospho-CoA kinase (COG0237; EC 2.7.1.24): RXYL_RS10160 (WP_198004782.1, 204 aa)
Not found in this genome: PanB (COG0413), PanD (COG0853), aPPS (COG1701), CoaA (COG1072), PanK (COG5146), PoK (COG1829), CAB4 (COG1019)
